One subsystem of AGORA2 Pseudomonas oleovorans MOIL14HWK12, a genome-scale metabolic model of Pseudomonas oleovorans MOIL14HWK12, version 2.01: 11 reactions and 13 genes.
Reactions are grouped by the subsystem they have in other AGORA2 strains.

- ATP + L-fucose → ADP + L-Fucose 1-phosphate + H+ in the cytoplasm. Fucokinase (EC 2.7.1.52), encoded by g.206609.CDS.3070.
- GDP + H+ + D-Mannose 1-phosphate → GDP-alpha-D-mannose(2-) + phosphate in the cytoplasm. Mannose-1-Phosphate Guanylyltransferase (GDP) (EC 2.7.7.22), encoded by g.206609.CDS.3631 or g.206609.CDS.3631.
- D-Mannitol + NAD+ ⇌ D-Fructose + H+ + NADH in the cytoplasm. D-mannitol dehydrogenase (EC 1.1.1.67, 1.1.1.11), encoded by g.206609.CDS.2570.
- ATP + D-Fructose → ADP + D-Fructose 6-phosphate + H+ in the cytoplasm. Hexokinase (D-Fructose:ATP) (EC 2.7.1.1, 2.7.1.4), encoded by g.206609.CDS.1443.
- D-Mannose 6-phosphate ⇌ D-Fructose 6-phosphate in the cytoplasm. Mannose-6-Phosphate Isomerase (EC 5.3.1.8), encoded by g.206609.CDS.2980.
- ATP + D-Fructose → ADP + D-Fructose 1-phosphate + H+ in the cytoplasm. Ketohexokinase (EC 2.7.1.3), encoded by g.206609.CDS.2730.
- D-Fructose 1-phosphate ⇌ Dihydroxyacetone phosphate + D-Glyceraldehyde in the cytoplasm. D-Fructose 1-Phosphate D-Glyceraldehyde-3-Phosphate-Lyase (EC 4.1.2.13), encoded by g.206609.CDS.2882.
- ATP + D-Glyceraldehyde → ADP + Glyceraldehyde 3-phosphate + H+ in the cytoplasm. Triokinase (EC 2.7.1.28), encoded by g.206609.CDS.1514.
- D-glucose ⇌ D-Fructose in the cytoplasm. xylose isomerase (EC 5.3.1.5), encoded by g.206609.CDS.1164 or g.206609.CDS.117 or g.206609.CDS.957.
- D-Mannose 1-phosphate ⇌ D-Mannose 6-phosphate in the cytoplasm. Phosphomannomutase (EC 5.4.2.8), encoded by g.206609.CDS.2535.
- NAD+ + D-glucitol → D-Fructose + H+ + NADH in the cytoplasm. D-Sorbitol Dehydrogenase (D-Fructose Producing) (EC 1.1.1.14, 1.1.1.15), encoded by g.206609.CDS.1101.

Subsystem: Fructose and mannose metabolism